Pathway: Exopolysaccharide biosynthesis - Stenotrophomonas lactitubi
KEGG pathway slab00543
Organism: Stenotrophomonas lactitubi (Prokaryotes > Bacteria > other Gammaproteobacteria > Stenotrophomonas)
The steps and any description are KEGG's general ones. This genome's genes are matched to them by orthology.
Only part of this genome's gene assignments is listed here.
Class: Metabolism > Glycan biosynthesis and metabolism

## Genes
  pgaC (AB9L18_06860): poly-beta-1,6-N-acetyl-D-glucosamine synthase [K11936; EC 2.4.1.-]
  pgaD (AB9L18_06855): biofilm PGA synthesis protein PgaD [K11937]
